Glycerol fermentation in Glarea lozoyensis 74030

Class: Polyol metabolism. Proteins placed by automatic annotation (unreviewed entries).

Sub-pathway: glycerone phosphate from glycerol (oxidative route)
Step 2 of 2: glycerone kinase (EC 2.7.1.29); triokinase (EC 2.7.1.28). Genes: M7I_3591 (H0ELW8)
  dihydroxyacetone + ATP = dihydroxyacetone phosphate + ADP + H(+) [RHEA:15773]
  D-glyceraldehyde + ATP = D-glyceraldehyde 3-phosphate + ADP + H(+) [RHEA:13941]
